Organism: Vibrio ichthyoenteri ATCC 700023. Proteins placed by automatic annotation (unreviewed entries).

Sub-pathway: L-valine from pyruvate
Step 1 of 4: acetolactate synthase (EC 2.2.1.6). Genes: VII00023_14585 (F9RWF3), ilvH (VII00023_14590, F9RWF4), VII00023_11174 (F9S5J1)
  2 pyruvate + H(+) = (2S)-2-acetolactate + CO2 [RHEA:25249]
Step 2 of 4: ketol-acid reductoisomerase (NADP(+)) (EC 1.1.1.86); ketol-acid reductoisomerase [NAD(P)(+)] (EC 1.1.1.383). Genes: ilvC (VII00023_18754, F9S445)
  (2R)-2,3-dihydroxy-3-methylbutanoate + NADP(+) = (2S)-2-acetolactate + NADPH + H(+) [RHEA:22068]
  (2R,3R)-2,3-dihydroxy-3-methylpentanoate + NADP(+) = (S)-2-ethyl-2-hydroxy-3-oxobutanoate + NADPH + H(+) [RHEA:13493]
Step 3 of 4: dihydroxy-acid dehydratase (EC 4.2.1.9). Genes: ilvD (VII00023_11189, F9S5J4)
  (2R)-2,3-dihydroxy-3-methylbutanoate = 3-methyl-2-oxobutanoate + H2O [RHEA:24809]
  (2R,3R)-2,3-dihydroxy-3-methylpentanoate = (S)-3-methyl-2-oxopentanoate + H2O [RHEA:27694]
Step 4 of 4: branched-chain-amino-acid transaminase (EC 2.6.1.42). Genes: ilvE (VII00023_11184, F9S5J3)
  L-valine + 2-oxoglutarate = 3-methyl-2-oxobutanoate + L-glutamate [RHEA:24813]
  L-leucine + 2-oxoglutarate = 4-methyl-2-oxopentanoate + L-glutamate [RHEA:18321]
  L-isoleucine + 2-oxoglutarate = (S)-3-methyl-2-oxopentanoate + L-glutamate [RHEA:24801]

Pathway: L-valine biosynthesis (amino-acid biosynthesis) in Vibrio ichthyoenteri ATCC 700023.
